Organism: Actinocatenispora comari. Proteins placed by automatic annotation (unreviewed entries).

Sub-pathway: dUMP from dCTP
Step 1 of 1: dCTP deaminase (dUMP-forming) (EC 3.5.4.30). Genes: dcd (NUM_60700, A0A8J4ENP8)
  dCTP + 2 H2O = dUMP + NH4(+) + diphosphate [RHEA:19205]

Pathway: dUMP biosynthesis (pyrimidine metabolism) in Actinocatenispora comari.
